A KEGG organism pathway
Organism: Companilactobacillus pabuli (Prokaryotes > Bacteria > Bacilli > Companilactobacillus)
Genes are placed on KEGG's reference pathway by orthology. The organism may not use every step.

Reactions
* Carbamoyl phosphate => Carbamate. ATP + Carbamate <=> ADP + Carbamoyl phosphate (R01395, EC 2.7.2.2). Catalysed by carbamate kinase: arcC (G6534_07150).
* Ammonia => L-Glutamine. ATP + L-Glutamate + Ammonia <=> ADP + Orthophosphate + L-Glutamine (R00253, EC 6.3.1.2). Catalysed by glutamine synthetase: glnA (G6534_07195).
* L-Glutamate <=> Ammonia. L-Glutamate + NADP+ + H2O <=> 2-Oxoglutarate + Ammonia + NADPH + H+ (R00248, EC 1.4.1.4). Catalysed by glutamate dehydrogenase (NADP+): gdhA (G6534_02910).

This pathway is Nitrogen metabolism - Companilactobacillus pabuli.
KEGG pathway cpab00910
Class: Metabolism > Energy metabolism

The biological process of the nitrogen cycle is a complex interplay among different microorganisms catalyzing different reactions, where nitrogen is found in various oxidation states ranging from +5 in nitrate to -3 in ammonia. The core nitrogen cycle involves four reduction pathways and two oxidation pathways. Nitrogen fixation is the process of reducing atmospheric molecular nitrogen to ammonia, a biologically useful reduced form incorporated into amino acids and other vital compounds. The ability of fixing atmospheric nitrogen by the nitrogenase enzyme complex is present in restricted prokaryotes (diazotrophs). The other reduction pathways are assimilatory nitrate reduction and dissimilatory nitrate reduction both for conversion to ammonia, and denitrification. Denitrification is a respiration in which nitrate or nitrite is reduced as a terminal electron acceptor under low oxygen or anoxic conditions, producing gaseous nitrogen compounds (N2, NO and N2O) to the atmosphere. The two oxidation pathways are nitrification and anaerobic ammonium oxidation (anammox). Nitrification is the oxidation of ammonia (NH3) with oxygen into nitrite followed by the oxidation of nitrite into nitrate. The first step is performed by ammonia-oxidizing microorganisms (e.g., Nitrosomonas and Nitrosococcus) and the second step by nitrite-oxidizing microorganisms (e.g., Nitrobacter). Anammox is a biochemical process of oxidizing ammonium (NH4+) into dinitrogen gas (N2) using nitrite as an electron acceptor. It occurs in the anammoxosome, a membrane bound compartment inside the cytoplasm, of anammox bacteria (e.g., Planctomycetes).
